# Cell cycle organisation > cytokinesis > phragmoplast disassembly > Katanin ATP-dependent microtubule severing complex

Organism: Sequoiadendron giganteum
Source: MapMan bin assignment (PLAZA 5.0)

Cell cycle organisation > cytokinesis > phragmoplast disassembly > Katanin ATP-dependent microtubule severing complex > regulatory component (1):
SEGI_13422

Identifier: 13.4.4.2
Parent bin: Cell cycle organisation > cytokinesis > phragmoplast disassembly
Child terms with annotated genes: Cell cycle organisation > cytokinesis > phragmoplast disassembly > Katanin ATP-dependent microtubule severing complex > regulatory component (1)
